Proline biosynthesis in Mahella australiensis 50-1 BON

Genome GCF_000213255.1 (Clostridia); 3 of 4 orthologous groups present.

- ProB, Glutamate 5-kinase (COG0263; EC 2.7.2.11): MAHAU_RS07130 (WP_013781052.1, 276 aa)
  L-glutamate + ATP = L-glutamyl 5-phosphate + ADP
- ProA, Gamma-glutamyl phosphate reductase (COG0014; EC 1.2.1.41): MAHAU_RS07125 (WP_013781051.1, 415 aa)
  L-glutamate 5-semialdehyde + phosphate + NADP(+) = L-glutamyl 5-phosphate + NADPH + H(+)
- ProC, Pyrroline-5-carboxylate reductase (COG0345; EC 1.5.1.2): MAHAU_RS06960 (WP_013781019.1, 266 aa)
  (1) L-proline + NAD(+) = (S)-1-pyrroline-5-carboxylate + NADH + 2 H(+). (2) L-proline + NADP(+) = (S)-1-pyrroline-5-carboxylate + NADPH + 2 H(+)
Not found in this genome: OCDMu (COG2423)
